A KEGG organism pathway
Organism: Pseudomonas marginalis (Prokaryotes > Bacteria > other Gammaproteobacteria > Pseudomonas)
The steps and any description are KEGG's general ones. This genome's genes are matched to them by orthology.
Only part of this genome's gene assignments is listed here.

[Interactions and regulation (reference wiring, genes placed by orthology)]
  Sulfate/Thiosulfate is linked to cysT (relation type not given).
  Orthophosphate is linked to the complex of pstA + U0037_19390 [pstS] (relation type not given).
  Orthophosphoric monoester is linked to the complex of phnC + phnE + phnD (relation type not given).
  Taurine is linked to the complex of tauB + tauA (relation type not given).
  Alkanesulfonate is linked to U0037_13965 [ssuA]/U0037_18585 [ssuA]/U0037_29425 [ssuA] (relation type not given).
  L-Cystine is linked to the complex of tcyN + tcyL + tcyJ (relation type not given).
  L-Amino acid is linked to U0037_25690 [aapJ] (relation type not given).
  L-Arginine/L-Ornithine is linked to U0037_23835 [aotP] (relation type not given).
  Lipopolysaccharide is linked to the complex of lptB + lptG + lptF (relation type not given).
  Heme is linked to the complex of ccmA + ccmB (relation type not given).
  Maltose/Maltodextrin is linked to ugpC (relation type not given).
  Betaine/Choline/L-Proline is linked to the complex of choW/U0037_01825 [proW] + choX (relation type not given).
  Betaine/Choline/L-Proline is linked to U0037_04115 [opuC] (relation type not given).
  Galactose oligosaccharide/Cyclomaltodextrin/Maltodextrin is linked to ugpC (relation type not given).
  L-Valine/L-Leucine/L-Isoleucine is linked to U0037_19910 [livM] (relation type not given).
  Melibiose/Raffinose/Isomaltotriose is linked to ugpC (relation type not given).
  Mannitol/D-Sorbitol is linked to ugpC (relation type not given).
  D-Methionine is linked to U0037_01205 [metN] (relation type not given).
  Urea is linked to the complex of urtE + urtD + urtC + urtB + urtA (relation type not given).
  Sucrose/Maltose/alpha,alpha-Trehalose is linked to ugpC (relation type not given).
  Dipeptide/Heme/5-Aminolevulinate is linked to U0037_04170 [dppA]/U0037_04180 [dppA] (relation type not given).
  alpha,alpha-Trehalose/Maltose is linked to ugpC (relation type not given).
  Cellobiose is linked to ugpC (relation type not given).
  alpha-1,5-L-Arabinobiose/alpha-1,5-L-Arabinotriose/alpha-1,5-L-Arabinotetraose is linked to ugpC (relation type not given).
  Chitobiose is linked to ugpC (relation type not given).
  Fe(III)dicitrate is linked to the complex of U0037_20445 [fecB] + fecE (relation type not given).
  D-Glucose/D-Mannose is linked to ugpC (relation type not given).
  Zinc cation is linked to the complex of znuC + U0037_10250 [znuA] (relation type not given).
  L-Arabinose is linked to the complex of araG + araH (relation type not given).
  D-Xylose is linked to xylF (relation type not given).
  AI-2/D-Ribose/D-Xylose is linked to the complex of U0037_02360 [rbsC] + U0037_15590 [rbsB]/U0037_19970 [rbsB] (relation type not given).
  Glycerol is linked to the complex of U0037_18700 [glpP] + U0037_18685 [glpV] (relation type not given).

[Genes]
  U0037_19910: branched-chain amino acid ABC transporter permease [K01998]
  U0037_01825: proline/glycine betaine ABC transporter permease [K02001]
  choW (U0037_28560): choline ABC transporter permease subunit [K02001]
  choX (U0037_23295): choline ABC transporter substrate-binding protein [K02002]
  pstA (U0037_16575): phosphate transport system permease protein [K02038]
  pstA (U0037_30365): phosphate transport system permease protein [K02038]
  U0037_19390: phosphate ABC transporter substrate-binding/OmpA family protein [K02040]
  phnC (U0037_08880): phosphonate transport system ATP-binding protein [K02041; EC 7.3.2.2]
  phnE (U0037_08890): phosphonate transport system permease protein [K02042]
  phnD (U0037_08885): phosphonate transport system substrate-binding protein [K02044]
  cysT (U0037_00980): sulfate/thiosulfate transport system permease protein [K02046]
  U0037_01205: ATP-binding cassette domain-containing protein [K02071]
  ccmA (U0037_08785): heme exporter protein A [K02193; EC 7.6.2.5]
  ccmB (U0037_08790): heme exporter protein B [K02194]
  ccmD (U0037_08800): heme exporter protein D [K02196]
  tcyJ (U0037_01245): cystine ABC transporter substrate-binding protein [K02424]
  U0037_12795: MacB family efflux pump subunit [K05685; EC 7.6.2.-]
  U0037_04115: glycine betaine ABC transporter substrate-binding protein [K05845]
  U0037_16120: cyclic peptide export ABC transporter [K06160]
  rbsD (U0037_20805): D-ribose pyranase [K06726; EC 5.4.99.62]
  lptB (U0037_04460): lipopolysaccharide export system ATP-binding protein [K06861; EC 7.5.2.5]
  lptF (U0037_05305): lipopolysaccharide export system permease protein [K07091]
  ftsX (U0037_29035): cell division transport system permease protein [K09811]
  ftsE (U0037_29040): cell division transport system ATP-binding protein [K09812]
  U0037_10250: metal ABC transporter substrate-binding protein [K09815]
  znuC (U0037_00370): zinc ABC transporter ATP-binding protein ZnuC [K09817; EC 7.2.2.20]
  U0037_25690: amino acid ABC transporter substrate-binding protein [K09969]
  tcyL (U0037_01240): L-cystine transport system permease protein [K10009]
  tcyN (U0037_01235): L-cystine transport system ATP-binding protein [K10010; EC 7.4.2.1]
  U0037_23835: ATP-binding cassette domain-containing protein [K10025; EC 7.4.2.1]
  ugpC (U0037_13730): multiple sugar transport system ATP-binding protein [K10111; EC 7.5.2.-]
  ugpC (U0037_24255): multiple sugar transport system ATP-binding protein [K10112; EC 7.5.2.-]
  U0037_15590: ABC transporter substrate-binding protein [K10439]
  U0037_19970: substrate-binding domain-containing protein [K10439]
  U0037_02360: ABC transporter permease [K10440]
  araH (U0037_11915): L-arabinose transport system permease protein [K10538]
  araH (U0037_23450): L-arabinose transport system permease protein [K10538]
  araG (U0037_11910): L-arabinose transport system ATP-binding protein [K10539; EC 7.5.2.12]
  araG (U0037_23455): L-arabinose transport system ATP-binding protein [K10539; EC 7.5.2.12]
  xylF (U0037_11555): D-xylose transport system substrate-binding protein [K10543]
  tauB (U0037_01285): taurine transport system ATP-binding protein [K10831; EC 7.6.2.7]
  lptG (U0037_05310): lipopolysaccharide export system permease protein [K11720]
  urtA (U0037_02935): urea transport system substrate-binding protein [K11959]
  urtB (U0037_02930): urea transport system permease protein [K11960]
  urtC (U0037_02925): urea transport system permease protein [K11961]
  urtD (U0037_02920): urea transport system ATP-binding protein [K11962]
  urtE (U0037_02915): urea transport system ATP-binding protein [K11963]
  U0037_04170: ABC transporter substrate-binding protein [K12368]
  U0037_04180: ABC transporter substrate-binding protein [K12368]
  tauA (U0037_01290): taurine transport system substrate-binding protein [K15551]
  U0037_13965: aliphatic sulfonate ABC transporter substrate-binding protein [K15553]
  U0037_18585: aliphatic sulfonate ABC transporter substrate-binding protein [K15553]
  U0037_29425: sulfonate ABC transporter substrate-binding protein [K15553]
  U0037_18685: ABC transporter substrate-binding protein [K17321]
  U0037_18700: sugar ABC transporter permease [K17322]
  U0037_00975: sulfate ABC transporter substrate-binding protein [K23163]
  U0037_20445: Fe(3+) dicitrate ABC transporter substrate-binding protein FecB [K23181]
  fecE (U0037_20430): ferric citrate transport system ATP-binding protein [K23184; EC 7.2.2.18]

This pathway is ABC transporters - Pseudomonas marginalis.
KEGG pathway pmab02010
Class: Environmental Information Processing > Membrane transport

The ATP-binding cassette (ABC) transporters form one of the largest known protein families, and are widespread in bacteria, archaea, and eukaryotes. They couple ATP hydrolysis to active transport of a wide variety of substrates such as ions, sugars, lipids, sterols, peptides, proteins, and drugs. The structure of a prokaryotic ABC transporter usually consists of three components; typically two integral membrane proteins each having six transmembrane segments, two peripheral proteins that bind and hydrolyze ATP, and a periplasmic (or lipoprotein) substrate-binding protein. Many of the genes for the three components form operons as in fact observed in many bacterial and archaeal genomes. On the other hand, in a typical eukaryotic ABC transporter, the membrane spanning protein and the ATP-binding protein are fused, forming a multi-domain protein with the membrane-spanning domain (MSD) and the nucleotide-binding domain (NBD).
